A KEGG organism pathway
Organism: Rhizobium jaguaris (Prokaryotes > Bacteria > Alphaproteobacteria > Rhizobium)
Projected from a reference pathway through KEGG orthologs, so not all of it need apply to this organism.

Reactions:
* Malonyl-CoA + Acyl-carrier protein => Malonyl-[acyl-carrier protein]. Malonyl-CoA + Acyl-carrier protein <=> CoA + Malonyl-[acyl-carrier protein] (R01626, EC 2.3.1.39). Catalysed by [acyl-carrier-protein] S-malonyltransferase: fabD (CCGE525_07330).
* Apo-[acyl-carrier protein] => Acyl-carrier protein. CoA + Apo-[acyl-carrier protein] <=> Adenosine 3',5'-bisphosphate + Acyl-carrier protein (R01625, EC 2.7.8.7). Catalysed by holo-[acyl-carrier protein] synthase: CCGE525_07040.

Other genes on the map:
* CCGE525_07340: acyl carrier protein [K02078]

The pathway described above: Mycolic acid biosynthesis - Rhizobium jaguaris
KEGG pathway rjg00074
Class: Metabolism > Lipid metabolism

Mycolic acids are alpha-alkyl, beta-hydroxy long-chain fatty acids, which are essential components of the cell walls of mycobacteria and related bacteria such as Nocardia and Rhodococcus. The structures of mycolic acids are composed of a meromycolic chain and an alpha-branch. Functional groups and carbon chain lengths vary depending on the genus, species and strain levels of bacteria. Corynebacteria also synthesize mycolic acids, called corynomycolic acids, which are shorter and less modified than mycobacterial mycolic acids. In mycobacteria, the biosynthetic pathway starts with de novo synthesis and elongation of fatty acids by FAS I and FAS II, respectively. FAS II products undergo further elongation, desaturation and modification to produce meromycolic acids, while carboxylation of very-long-chain acyl-CoA further elongated by FAS I yields carboxyacyl-CoA (alpha-branch). Mycolic beta-ketoester formed by condensation of the activated meromycolic chain and the carboxylated acyl chain, upon reduction, leads to the mature mycolate, TMM (trehalose monomycolate). Mycolyltransferase (Ag85) then catalyzes the transfer of a mycolate from TMM to the cell wall arabinogalactan and to other TMMs to form mAGP and TDM (trehalose dimycolate), respectively.
